# RNA biosynthesis > RNA polymerase II-dependent transcription > transcription co-activation > MEDIATOR complex > regulatory kinase module

Organism: Setaria italica
Source: MapMan bin assignment (PLAZA 5.0)

RNA biosynthesis > RNA polymerase II-dependent transcription > transcription co-activation > MEDIATOR complex > regulatory kinase module > component MED12 (1):
Seita.9G576200

RNA biosynthesis > RNA polymerase II-dependent transcription > transcription co-activation > MEDIATOR complex > regulatory kinase module > component MED13 (1):
- Seita.4G069700

RNA biosynthesis > RNA polymerase II-dependent transcription > transcription co-activation > MEDIATOR complex > regulatory kinase module > component CDK8 (1):
Seita.9G305100

RNA biosynthesis > RNA polymerase II-dependent transcription > transcription co-activation > MEDIATOR complex > regulatory kinase module > component CycC (1):
Seita.2G263900

Identifier: 15.3.4.4.4
Parent bin: RNA biosynthesis > RNA polymerase II-dependent transcription > transcription co-activation > MEDIATOR complex
Child terms with annotated genes: RNA biosynthesis > RNA polymerase II-dependent transcription > transcription co-activation > MEDIATOR complex > regulatory kinase module > component MED12 (1); RNA biosynthesis > RNA polymerase II-dependent transcription > transcription co-activation > MEDIATOR complex > regulatory kinase module > component MED13 (1); RNA biosynthesis > RNA polymerase II-dependent transcription > transcription co-activation > MEDIATOR complex > regulatory kinase module > component CDK8 (1); RNA biosynthesis > RNA polymerase II-dependent transcription > transcription co-activation > MEDIATOR complex > regulatory kinase module > component CycC (1)
